A KEGG organism pathway
Organism: Mesoflavibacter sp. HG96 (Prokaryotes > Bacteria > Bacteroidota > Mesoflavibacter)
The steps and any description are KEGG's general ones. This genome's genes are matched to them by orthology.
Only part of this genome's gene assignments is listed here.

## Reaction sequence 1
Step 1: Dimethylallyl diphosphate + Isopentenyl diphosphate => Geranyl diphosphate. Dimethylallyl diphosphate + Isopentenyl diphosphate <=> Diphosphate + Geranyl diphosphate (R01658, EC 2.5.1.1). Catalysed by geranylgeranyl diphosphate synthase, type II: C7H62_1378.
Step 2: Geranyl diphosphate + Isopentenyl diphosphate => trans,trans-Farnesyl diphosphate. Geranyl diphosphate + Isopentenyl diphosphate <=> Diphosphate + trans,trans-Farnesyl diphosphate (R02003, EC 2.5.1.10). Catalysed by geranylgeranyl diphosphate synthase, type II: C7H62_1378.
Step 3: trans,trans-Farnesyl diphosphate + Isopentenyl diphosphate => Geranylgeranyl diphosphate. trans,trans-Farnesyl diphosphate + Isopentenyl diphosphate <=> Diphosphate + Geranylgeranyl diphosphate (R02061, EC 2.5.1.29). Catalysed by geranylgeranyl diphosphate synthase, type II: C7H62_1378.

## Reaction sequence 2 (genes listed for only part of it)
Step 1: Acetyl-CoA <=> Acetoacetyl-CoA. 2 Acetyl-CoA <=> CoA + Acetoacetyl-CoA (R00238, EC 2.3.1.9). Catalysed by acetyl-CoA C-acetyltransferase: C7H62_2362.
Step 2: Acetoacetyl-CoA + Acetyl-CoA => (S)-3-Hydroxy-3-methylglutaryl-CoA. Reaction R01978.
Step 3: (S)-3-Hydroxy-3-methylglutaryl-CoA => (R)-Mevalonate. Reaction R02082.
Step 4: (R)-Mevalonate => (R)-5-Phosphomevalonate. ATP + (R)-Mevalonate <=> ADP + (R)-5-Phosphomevalonate (R02245, EC 2.7.1.36). Catalysed by mevalonate kinase: C7H62_0683.
Step 5: (R)-5-Phosphomevalonate => (R)-5-Diphosphomevalonate. Reaction R03245.
Step 6: (R)-5-Diphosphomevalonate => Isopentenyl diphosphate. ATP + (R)-5-Diphosphomevalonate <=> ADP + Orthophosphate + Isopentenyl diphosphate + CO2 (R01121, EC 4.1.1.33). Catalysed by diphosphomevalonate decarboxylase: C7H62_0684.
Step 7: Isopentenyl diphosphate <=> Dimethylallyl diphosphate (R01123, EC 5.3.3.2). Catalysed by isopentenyl-diphosphate Delta-isomerase: C7H62_0254, C7H62_2255.

## Further reactions
  (S)-3-Hydroxy-3-methylglutaryl-CoA <=> (R)-Mevalonate. (R)-Mevalonate + CoA + 2 NAD+ <=> (S)-3-Hydroxy-3-methylglutaryl-CoA + 2 NADH + 2 H+ (R02081, EC 1.1.1.88). Catalysed by hydroxymethylglutaryl-CoA reductase: C7H62_0704.
  D-Glyceraldehyde 3-phosphate + Pyruvate <=> 1-Deoxy-D-xylulose 5-phosphate. Pyruvate + D-Glyceraldehyde 3-phosphate <=> 1-Deoxy-D-xylulose 5-phosphate + CO2 (R05636, EC 2.2.1.7). Catalysed by 1-deoxy-D-xylulose-5-phosphate synthase: C7H62_1369.
  trans,trans-Farnesyl diphosphate => di-trans,poly-cis-Undecaprenyl diphosphate. trans,trans-Farnesyl diphosphate + 8 Isopentenyl diphosphate <=> di-trans,poly-cis-Undecaprenyl diphosphate + 8 Diphosphate (R06447, EC 2.5.1.31). Catalysed by undecaprenyl diphosphate synthase: C7H62_1483.
  trans,trans-Farnesyl diphosphate => all-trans-Octaprenyl diphosphate. trans,trans-Farnesyl diphosphate + 5 Isopentenyl diphosphate <=> all-trans-Octaprenyl diphosphate + 5 Diphosphate (R09248, EC 2.5.1.90). Catalysed by octaprenyl-diphosphate synthase: C7H62_0560.
  S-Farnesyl protein => Protein C-terminal S-farnesyl-L-cysteine. S-Farnesyl protein + H2O <=> Protein C-terminal S-farnesyl-L-cysteine + Peptide (R09845, EC 3.4.24.84). Catalysed by STE24 endopeptidase: C7H62_0244.

Name of this pathway: Terpenoid backbone biosynthesis - Mesoflavibacter sp. HG96
KEGG pathway mesq00900
Class: Metabolism > Metabolism of terpenoids and polyketides

Terpenoids, also known as isoprenoids, are a large class of natural products consisting of isoprene (C5) units. There are two biosynthetic pathways, the mevalonate pathway and the non-mevalonate pathway or the MEP/DOXP pathway, for the terpenoid building blocks: isopentenyl diphosphate (IPP) and dimethylallyl diphosphate (DMAPP). The action of prenyltransferases then generates higher-order building blocks: geranyl diphosphate (GPP), farsenyl diphosphate (FPP), and geranylgeranyl diphosphate (GGPP), which are the precursors of monoterpenoids (C10), sesquiterpenoids (C15), and diterpenoids (C20), respectively. Condensation of these building blocks gives rise to the precursors of sterols (C30) and carotenoids (C40). The MEP/DOXP pathway is absent in higher animals and fungi, but in green plants the MEP/DOXP and mevalonate pathways co-exist in separate cellular compartments. The MEP/DOXP pathway, operating in the plastids, is responsible for the formation of essential oil monoterpenes and linalyl acetate, some sesquiterpenes, diterpenes, and carotenoids and phytol. The mevalonate pathway, operating in the cytosol, gives rise to triterpenes, sterols, and most sesquiterpenes.

## Modules complete in this genome
  C10-C20 isoprenoid biosynthesis, bacteria (M00364)
